Glutathione metabolism in Phytopseudomonas punonensis

Class: Sulfur metabolism. Proteins placed by automatic annotation (unreviewed entries).

Member: gamma-glutamyltransferase (EC 2.3.2.2); glutathione gamma-glutamate hydrolase (EC 3.4.19.13). Genes: SAMN05216288_0384 (A0A1M7NKV0)
  an N-terminal (5-L-glutamyl)-[peptide] + an alpha-amino acid = 5-L-glutamyl amino acid + an N-terminal L-alpha-aminoacyl-[peptide] [RHEA:23904]
  glutathione + H2O = L-cysteinylglycine + L-glutamate [RHEA:28807]
  an S-substituted glutathione + H2O = an S-substituted L-cysteinylglycine + L-glutamate [RHEA:59468]
Member: glutathione gamma-glutamate hydrolase (EC 3.4.19.13); gamma-glutamyltransferase (EC 2.3.2.2). Genes: SAMN05216288_1861 (A0A1M7ADM9)
  glutathione + H2O = L-cysteinylglycine + L-glutamate [RHEA:28807]
  an S-substituted glutathione + H2O = an S-substituted L-cysteinylglycine + L-glutamate [RHEA:59468]
  an N-terminal (5-L-glutamyl)-[peptide] + an alpha-amino acid = 5-L-glutamyl amino acid + an N-terminal L-alpha-aminoacyl-[peptide] [RHEA:23904]
